Gluconeogenesis in Gottschalkia acidurici 9a

Class: Carbohydrate biosynthesis. Proteins placed by automatic annotation (unreviewed entries).

Member: fructose-bisphosphatase (EC 3.1.3.11). Genes: fbp (Curi_c27900, K0B191)
  beta-D-fructose 1,6-bisphosphate + H2O = beta-D-fructose 6-phosphate + phosphate [RHEA:11064]
Member: pyruvate, water dikinase (EC 2.7.9.2). Genes: ppsA (Curi_c06920, K0AYD1)
  pyruvate + ATP + H2O = phosphoenolpyruvate + AMP + phosphate + 2 H(+) [RHEA:11364]
Member: glucose-6-phosphate isomerase (EC 5.3.1.9). Genes: pgiB (Curi_c05940, K0AUW2)
  alpha-D-glucose 6-phosphate = beta-D-fructose 6-phosphate [RHEA:11816]
Member: triose-phosphate isomerase (EC 5.3.1.1). Genes: tpiA (Curi_c10900, K0AY14)
  D-glyceraldehyde 3-phosphate = dihydroxyacetone phosphate [RHEA:18585]
Member: pyruvate carboxylase (EC 6.4.1.1). Genes: pyc (Curi_c11880, K0B0N0)
  hydrogencarbonate + pyruvate + ATP = oxaloacetate + ADP + phosphate + H(+) [RHEA:20844]
